Organism: Rhodococcus maanshanensis. Proteins placed by automatic annotation (unreviewed entries).

Sub-pathway: UDP from UMP (UMPK route)
Step 1 of 1: UMP kinase (EC 2.7.4.22). Genes: pyrH (SAMN05444583_101251, A0A1H7FU92)
  UMP + ATP = UDP + ADP [RHEA:24400]

Sub-pathway: CTP from UDP
Step 2 of 2: CTP synthase (glutamine hydrolyzing) (EC 6.3.4.2). Genes: pyrG (SAMN05444583_105258, A0A1H7M5W3)
  UTP + L-glutamine + ATP + H2O = CTP + L-glutamate + ADP + phosphate + 2 H(+) [RHEA:26426]
  L-glutamine + H2O = L-glutamate + NH4(+) [RHEA:15889]
  UTP + NH4(+) + ATP = CTP + ADP + phosphate + 2 H(+) [RHEA:16597]

Pathway: CTP biosynthesis via de novo pathway (pyrimidine metabolism) in Rhodococcus maanshanensis.
